Glutamate degradation

Organism: Capsicum annuum
Source: Plant Reactome R-CAN-1119458; GO: GABA shunt (GO:0006540)

Inferred computationally, by protein orthology, from the curated rice pathway; names of forms and residue numbers follow that pathway's proteins.

Parent pathway: Amino acid catabolism

Steps (the source gives no order):

(1) Formation of GABA
Reaction: L-Glu -> CO2 + GABA
Compartment: cytosol
Catalysed by: GAD, glutamate decarboxylase activity (EC 4.1.1.15)
Where:
  L-Glu = L-glutamate(1-)
  GABA = gamma-aminobutyric acid zwitterion
  GAD = any of LOC107862809, Homologues of Glutamate decarboxylase
  Homologues of Glutamate decarboxylase = any of T459_15355, T459_21184, T459_29282

(2) Formation of succinate
Reaction: H2O + NAD+ [mitochondrial matrix] + SUCCSA [mitochondrial matrix] -> SUCCA [mitochondrial matrix] + NADH [mitochondrial matrix]
Catalysed by: LOC107864249 [mitochondrion], succinate-semialdehyde dehydrogenase (NAD+) activity (EC 1.2.1.24)
Where:
  SUCCSA = 4-oxobutanoate
  SUCCA = succinate(2-)

Members (5): LOC107862809, LOC107864249, T459_15355, T459_21184, T459_29282